# Terpenoid backbone biosynthesis - Amphiprion ocellaris (clown anemonefish)
KEGG pathway aoce00900
Organism: Amphiprion ocellaris (clown anemonefish) (Eukaryotes > Animals > Fishes > other Teleostei)
Projected from a reference pathway through KEGG orthologs, so not all of it need apply to this organism.
Class: Metabolism > Metabolism of terpenoids and polyketides

Terpenoids, also known as isoprenoids, are a large class of natural products consisting of isoprene (C5) units. There are two biosynthetic pathways, the mevalonate pathway and the non-mevalonate pathway or the MEP/DOXP pathway, for the terpenoid building blocks: isopentenyl diphosphate (IPP) and dimethylallyl diphosphate (DMAPP). The action of prenyltransferases then generates higher-order building blocks: geranyl diphosphate (GPP), farsenyl diphosphate (FPP), and geranylgeranyl diphosphate (GGPP), which are the precursors of monoterpenoids (C10), sesquiterpenoids (C15), and diterpenoids (C20), respectively. Condensation of these building blocks gives rise to the precursors of sterols (C30) and carotenoids (C40). The MEP/DOXP pathway is absent in higher animals and fungi, but in green plants the MEP/DOXP and mevalonate pathways co-exist in separate cellular compartments. The MEP/DOXP pathway, operating in the plastids, is responsible for the formation of essential oil monoterpenes and linalyl acetate, some sesquiterpenes, diterpenes, and carotenoids and phytol. The mevalonate pathway, operating in the cytosol, gives rise to triterpenes, sterols, and most sesquiterpenes.

## C5 isoprenoid biosynthesis, mevalonate pathway (module M00095, complete in this genome)
Step 1: Acetyl-CoA <=> Acetoacetyl-CoA. 2 Acetyl-CoA <=> CoA + Acetoacetyl-CoA (R00238, EC 2.3.1.9). Catalysed by acetyl-CoA C-acetyltransferase: acat2 (111574222), acat1 (111583607).
Step 2: Acetoacetyl-CoA + Acetyl-CoA => (S)-3-Hydroxy-3-methylglutaryl-CoA. (S)-3-Hydroxy-3-methylglutaryl-CoA + CoA <=> Acetyl-CoA + H2O + Acetoacetyl-CoA (R01978, EC 2.3.3.10). Catalysed by hydroxymethylglutaryl-CoA synthase: hmgcs1 (111570356).
Step 3: (S)-3-Hydroxy-3-methylglutaryl-CoA => (R)-Mevalonate. (R)-Mevalonate + CoA + 2 NADP+ <=> (S)-3-Hydroxy-3-methylglutaryl-CoA + 2 NADPH + 2 H+ (R02082, EC 1.1.1.34). Catalysed by hydroxymethylglutaryl-CoA reductase (NADPH): 111575348, 111579328.
Step 4: (R)-Mevalonate => (R)-5-Phosphomevalonate. ATP + (R)-Mevalonate <=> ADP + (R)-5-Phosphomevalonate (R02245, EC 2.7.1.36). Catalysed by mevalonate kinase: mvk (111568310).
Step 5: (R)-5-Phosphomevalonate => (R)-5-Diphosphomevalonate. ATP + (R)-5-Phosphomevalonate <=> ADP + (R)-5-Diphosphomevalonate (R03245, EC 2.7.4.2). Catalysed by phosphomevalonate kinase: pmvk (111569478).
Step 6: (R)-5-Diphosphomevalonate => Isopentenyl diphosphate. ATP + (R)-5-Diphosphomevalonate <=> ADP + Orthophosphate + Isopentenyl diphosphate + CO2 (R01121, EC 4.1.1.33). Catalysed by diphosphomevalonate decarboxylase: mvda (111577166).
Step 7: Isopentenyl diphosphate <=> Dimethylallyl diphosphate (R01123, EC 5.3.3.2). Catalysed by isopentenyl-diphosphate Delta-isomerase: idi1 (111565278).

## C10-C20 isoprenoid biosynthesis, non-plant eukaryotes (module M00367, complete in this genome)
Step 1: Dimethylallyl diphosphate + Isopentenyl diphosphate => Geranyl diphosphate. Dimethylallyl diphosphate + Isopentenyl diphosphate <=> Diphosphate + Geranyl diphosphate (R01658, EC 2.5.1.1). Catalysed by farnesyl diphosphate synthase: fdps (111571978); geranylgeranyl diphosphate synthase, type III: ggps1 (111573732).
Step 2: Geranyl diphosphate + Isopentenyl diphosphate => trans,trans-Farnesyl diphosphate. Geranyl diphosphate + Isopentenyl diphosphate <=> Diphosphate + trans,trans-Farnesyl diphosphate (R02003, EC 2.5.1.10). Catalysed by farnesyl diphosphate synthase: fdps; geranylgeranyl diphosphate synthase, type III: ggps1.
Step 3: trans,trans-Farnesyl diphosphate + Isopentenyl diphosphate => Geranylgeranyl diphosphate. trans,trans-Farnesyl diphosphate + Isopentenyl diphosphate <=> Diphosphate + Geranylgeranyl diphosphate (R02061, EC 2.5.1.29). Catalysed by geranylgeranyl diphosphate synthase, type III: ggps1.

## Further reactions
* trans,trans-Farnesyl diphosphate => ditrans,polycis-Polyprenyl diphosphate. trans,trans-Farnesyl diphosphate + n Isopentenyl diphosphate <=> ditrans,polycis-Polyprenyl diphosphate + n Diphosphate (R05556, EC 2.5.1.87). Catalysed by ditrans,polycis-polyprenyl diphosphate synthase: dhdds (111578588); dehydrodolichyl diphosphate syntase complex subunit NUS1: nus1 (111585738).
* trans,trans-Farnesyl diphosphate => all-trans-Decaprenyl diphosphate. trans,trans-Farnesyl diphosphate + 7 Isopentenyl diphosphate <=> all-trans-Decaprenyl diphosphate + 7 Diphosphate (R09249, EC 2.5.1.91). Catalysed by decaprenyl-diphosphate synthase subunit 1: pdss1 (111570857); decaprenyl-diphosphate synthase subunit 2: pdss2 (111584699).
* trans,trans-Farnesyl diphosphate => S-Farnesyl protein. trans,trans-Farnesyl diphosphate + Protein-cysteine <=> S-Farnesyl protein + Diphosphate (R09844, EC 2.5.1.58). Catalysed by protein farnesyltransferase subunit beta: fntb (111569570); protein farnesyltransferase/geranylgeranyltransferase type-1 subunit alpha: fnta (111567609).
* S-Farnesyl protein => Protein C-terminal S-farnesyl-L-cysteine. S-Farnesyl protein + H2O <=> Protein C-terminal S-farnesyl-L-cysteine + Peptide (R09845, EC 3.4.24.84). Catalysed by STE24 endopeptidase: zmpste24 (111582958); intramembrane prenyl-peptidase: 111567426, rce1a (111577208).
* Protein C-terminal S-farnesyl-L-cysteine => Protein C-terminal S-farnesyl-L-cysteine methyl ester. S-Adenosyl-L-methionine + Protein C-terminal S-farnesyl-L-cysteine <=> S-Adenosyl-L-homocysteine + Protein C-terminal S-farnesyl-L-cysteine methyl ester (R04496, EC 2.1.1.100). Catalysed by protein-S-isoprenylcysteine O-methyltransferase: icmt (111574444).
* Farnesylcysteine => 2-trans,6-trans-Farnesal. Farnesylcysteine + Oxygen + H2O <=> 2-trans,6-trans-Farnesal + L-Cysteine + Hydrogen peroxide (R09562, EC 1.8.3.5, 1.8.3.6). Catalysed by prenylcysteine oxidase / farnesylcysteine lyase: pcyox1 (111568369).

## Modules complete in this genome
* C10-C20 isoprenoid biosynthesis, non-plant eukaryotes (M00367)
* C5 isoprenoid biosynthesis, mevalonate pathway (M00095)
